GDP-L-fucose biosynthesis via de novo pathway in Tolypothrix bouteillei VB521301

Class: Nucleotide-sugar biosynthesis. Proteins placed by automatic annotation (unreviewed entries).

Sub-pathway: GDP-L-fucose from GDP-alpha-D-mannose
Step 2 of 2: GDP-L-fucose synthase (EC 1.1.1.271). Genes: fcl (DA73_0400020095, A0A0C1NFR5)
  GDP-beta-L-fucose + NADP(+) = GDP-4-dehydro-alpha-D-rhamnose + NADPH + H(+) [RHEA:18885]
